One subsystem of EMBL GEMs Serinicoccus marinus DSM 15273, a genome-scale metabolic model of Serinicoccus marinus DSM 15273: 15 reactions and 21 genes.
The model file names no subsystems; reactions are grouped by the subsystem or pathway that their identifiers have in BiGG, VMH, KEGG or MetaCyc, so a group may be only a fragment of its pathway.

- Ubiquinone-8 [cytosol] + D-Glucose [periplasm] + H2O [periplasm] -> Ubiquinol-8 [cytosol] + D-Gluconate [periplasm] + H+ [periplasm]. Glucose dehydrogenase (ubiquinone-8 as acceptor) (periplasm), encoded by WP_022923732.1 or WP_022923833.1.
- L-Lactate + Ubiquinone-8 -> Pyruvate + Ubiquinol-8 in the cytosol. L-Lactate dehydrogenase (ubiquinone) (EC 1.1.2.3), encoded by WP_022923970.1 or (WP_022924290.1 and WP_022924292.1 and WP_084485105.1).
- L-Lactate + Menaquinone 8 -> Menaquinol 8 + Pyruvate in the cytosol. L-Lactate dehydrogenase (menaquinone) (EC 1.1.2.3), encoded by WP_022923970.1 or (WP_022924290.1 and WP_022924292.1 and WP_084485105.1).
- H+ + Menaquinone 8 + Nicotinamide adenine dinucleotide - reduced -> Menaquinol 8 + Nicotinamide adenine dinucleotide in the cytosol. NADH dehydrogenase (menaquinone-8 & 0 protons), encoded by WP_022925920.1.
- H+ + Nicotinamide adenine dinucleotide - reduced + Ubiquinone-8 -> Nicotinamide adenine dinucleotide + Ubiquinol-8 in the cytosol. NADH dehydrogenase (ubiquinone-8 ), encoded by WP_022925920.1.
- H+ + Nicotinamide adenine dinucleotide phosphate - reduced + Ubiquinone-8 -> Nicotinamide adenine dinucleotide phosphate + Ubiquinol-8 in the cytosol. NADPH Quinone Reductase (Ubiquinone-8), encoded by WP_022924778.1.
- Nicotinamide adenine dinucleotide + Nicotinamide adenine dinucleotide phosphate - reduced -> Nicotinamide adenine dinucleotide - reduced + Nicotinamide adenine dinucleotide phosphate in the cytosol. NAD transhydrogenase (EC 1.6.1.3), encoded by WP_022926028.1 and WP_022926029.1.
- H+ + Nicotinamide adenine dinucleotide phosphate - reduced + Ubiquinone -> Nicotinamide adenine dinucleotide phosphate + Ubiquinol in the cytosol. QRr, encoded by WP_022925784.1.
- Nicotinamide adenine dinucleotide - reduced [cytosol] + Nicotinamide adenine dinucleotide phosphate [cytosol] + 2 H+ [extracellular space] -> 2 H+ [cytosol] + Nicotinamide adenine dinucleotide [cytosol] + Nicotinamide adenine dinucleotide phosphate - reduced [cytosol]. NAD(P) transhydrogenase (EC 1.6.1.1), encoded by WP_022926028.1 and WP_022926029.1.
- Nicotinamide adenine dinucleotide - reduced [cytosol] + Nicotinamide adenine dinucleotide phosphate [cytosol] + 2 H+ [periplasm] -> 2 H+ [cytosol] + Nicotinamide adenine dinucleotide [cytosol] + Nicotinamide adenine dinucleotide phosphate - reduced [cytosol]. NAD(P) transhydrogenase (periplasm) (EC 1.6.1.1), encoded by WP_022926028.1 and WP_022926029.1.
- H+ + Nicotinamide adenine dinucleotide phosphate - reduced + Oxidized thioredoxin -> Nicotinamide adenine dinucleotide phosphate + Reduced thioredoxin in the cytosol. Thioredoxin reductase (NADPH) (EC 1.8.1.9), encoded by WP_022923473.1 or WP_022923514.1 or WP_022926171.1.
- 2 H+ [cytosol] + 2 Ferricytochrome c [cytosol] + Ubiquinol [cytosol] -> 2 H+ [extracellular space] + 2 Ferrocytochrome c C42H53FeN8O6S2 [cytosol] + Ubiquinone [cytosol]. CYO1a, encoded by WP_022924772.1 and WP_022924773.1 and WP_022924774.1.
- 0.5 O2 + 2 Ferrocytochrome c C42H53FeN8O6S2 -> H2O + 2 Ferricytochrome c in the cytosol. CYO1b, encoded by WP_022924780.1 and WP_022924781.1 and WP_033418495.1 and WP_084485144.1.
- 2-Demethylmenaquinol 8 [cytosol] + Dimethyl sulfoxide [extracellular space] -> 2-Demethylmenaquinone 8 [cytosol] + Dimethyl sulfide [extracellular space] + H2O [extracellular space]. Dimethyl sulfoxide reductase (Demethylmenaquinol 8), no gene assigned.
- 2-Demethylmenaquinone 8 + H+ + Nicotinamide adenine dinucleotide - reduced -> 2-Demethylmenaquinol 8 + Nicotinamide adenine dinucleotide in the cytosol. NADH dehydrogenase (demethylmenaquinone-8 & 0 protons), encoded by WP_022925920.1.

Subsystem: Oxidative Phosphorylation